Organism: Mus musculus (translated from human by orthology)

Regulation collected from pathway and interaction resources:
Eif2ak2 (Interferon-induced, double-stranded RNA-activated protein kinase) activates [this gene product] [BioGRID, HINT, HPRD, Lit-BM-17, PhosphoPoint, Wang; PMID 10320367, 10400669, 11438536, 11438540, 32707033, 35271311, 10684936]
Adar (Double-stranded RNA-specific adenosine deaminase) activates [this gene product] [HINT, Wang; PMID 33961781, 35271311]
Cdk2 (Cyclin-dependent kinase 2) acts on [this gene product] [HPRD, PhosphoSite, Sparser, iPTMnet, phosphoELM; PMID 32123579, 33473134]
Prkcb (Protein kinase C beta type) activates [this gene product] [PhosphoSite, SIGNOR, iPTMnet; PMID 18097023, 20870937]
Akt1 (RAC-alpha serine/threonine-protein kinase) activates [this gene product] [PhosphoSite, SIGNOR, Wang, iPTMnet; PMID 20870937]
Atr acts on [this gene product] [SPIKE; PMID 18077418]
Signalling regulators without a cited paper, each acts on [this gene product]: Atm [SPIKE]; Prkdc [PhosphoPoint]
Ar (Androgen receptor) regulates transcription of [this gene product] [HTRIdb; PMID 20610535]
Ilf2 (Interleukin enhancer-binding factor 2) regulates transcription of [this gene product] [TRRUST; PMID 11739746]
Phosphorylation at Thr188 by Eif2ak2 [PhosphoSite]
Phosphorylation at Thr315 by Eif2ak2 [PhosphoSite]
Phosphorylation at Thr363 by Cdk2 [PhosphoSite]
Phosphorylation at Thr364 by Cdk2 [HPRD, PhosphoSite, phosphoELM]
Phosphorylation at Thr368 by Cdk2 [HPRD, PhosphoSite, phosphoELM]
Phosphorylation at Ser382 by Cdk2 [HPRD, PhosphoSite, Sparser, phosphoELM; PMID 33473134]
Phosphorylation at Ser384 by Cdk2 [HPRD, PhosphoSite, phosphoELM]
Binding partners, no direction known: Dhx9 [HINT, HPRD; PMID 23986595, 35271311, 12946349]; Fus [HINT, HPRD, Lit-BM-17, SPIKE; PMID 11438536, 27460707, 35271311, 16713569]; Gdf9 [HPRD, SPIKE; PMID 16169070]; Ilf2 [BioGRID, HINT, InnateDB, SPIKE; PMID 11739746, 20808282, 23986595, 33961781, 35271311, 17389650, 16189514]; Krtap4-2 [HPRD, SPIKE; PMID 16189514, 16713569]; Krtap4-24 [HPRD, SPIKE; PMID 16189514, 16713569]; Krtap4-25 [HPRD, SPIKE; PMID 16189514, 16713569]; Krtap4-7 [HPRD, SPIKE; PMID 16189514, 16713569]; Mdfi [HPRD, SPIKE; PMID 16189514, 16713569]; Ndrg1 [HPRD, SPIKE; PMID 17220478, 17145710]; Plscr1 [HPRD, SPIKE; PMID 16189514, 16713569]; Prmt1 [HINT, HPRD, IntAct, Lit-BM-17, SPIKE; PMID 10749851, 11850402, 16879614, 35271311, 17145710]; Trip6 [HPRD, SPIKE; PMID 16189514, 16713569]; Xpo5 [HINT, HPRD, Lit-BM-17, SPIKE; PMID 11777942, 15254228, 17765891, 16189514]

Target: Ilf3
Identifier: Q9Z1X4
Protein name: Interleukin enhancer-binding factor 3